A KEGG organism pathway
Organism: Vibrio qinghaiensis (Prokaryotes > Bacteria > other Gammaproteobacteria > Vibrio)
Derived from the reference map by orthology, which does not show that the pathway is active here.

Reactions
- Malonyl-CoA + Acyl-carrier protein => Malonyl-[acyl-carrier protein]. Malonyl-CoA + Acyl-carrier protein <=> CoA + Malonyl-[acyl-carrier protein] (R01626, EC 2.3.1.39). Catalysed by [acyl-carrier-protein] S-malonyltransferase: fabD (CCZ37_08735).
- Apo-[acyl-carrier protein] => Acyl-carrier protein. CoA + Apo-[acyl-carrier protein] <=> Adenosine 3',5'-bisphosphate + Acyl-carrier protein (R01625, EC 2.7.8.7). Catalysed by holo-[acyl-carrier protein] synthase: CCZ37_10755; enterobactin synthetase component D / holo-[acyl-carrier protein] synthase: CCZ37_04310, CCZ37_18060.

Other genes on the map
- /: holo-[acyl-carrier protein] synthase [EC:6.3.2.14 2.7.8.7]
- CCZ37_08725: acyl carrier protein [K02078]

Name of this pathway: Mycolic acid biosynthesis - Vibrio qinghaiensis
KEGG pathway vqi00074
Class: Metabolism > Lipid metabolism

Mycolic acids are alpha-alkyl, beta-hydroxy long-chain fatty acids, which are essential components of the cell walls of mycobacteria and related bacteria such as Nocardia and Rhodococcus. The structures of mycolic acids are composed of a meromycolic chain and an alpha-branch. Functional groups and carbon chain lengths vary depending on the genus, species and strain levels of bacteria. Corynebacteria also synthesize mycolic acids, called corynomycolic acids, which are shorter and less modified than mycobacterial mycolic acids. In mycobacteria, the biosynthetic pathway starts with de novo synthesis and elongation of fatty acids by FAS I and FAS II, respectively. FAS II products undergo further elongation, desaturation and modification to produce meromycolic acids, while carboxylation of very-long-chain acyl-CoA further elongated by FAS I yields carboxyacyl-CoA (alpha-branch). Mycolic beta-ketoester formed by condensation of the activated meromycolic chain and the carboxylated acyl chain, upon reduction, leads to the mature mycolate, TMM (trehalose monomycolate). Mycolyltransferase (Ag85) then catalyzes the transfer of a mycolate from TMM to the cell wall arabinogalactan and to other TMMs to form mAGP and TDM (trehalose dimycolate), respectively.
